Peroxisome - Rhizobium grahamii
KEGG pathway rgr04146
Organism: Rhizobium grahamii (Prokaryotes > Bacteria > Alphaproteobacteria > Rhizobium)
The steps and any description are KEGG's general ones. This genome's genes are matched to them by orthology.
Class: Cellular Processes > Transport and catabolism

## Genes
FZ934_18820: long-chain fatty acid--CoA ligase [K01897; EC 6.2.1.3]
nudC (FZ934_16800): NAD(+) diphosphatase [K03426; EC 3.6.1.22]
FZ934_07305: NADP-dependent isocitrate dehydrogenase [K00031; EC 1.1.1.42]
FZ934_16225: hydroxymethylglutaryl-CoA lyase [K01640; EC 4.1.3.4]
FZ934_10025: catalase family peroxidase [K03781; EC 1.11.1.6]
FZ934_12385: catalase [K03781; EC 1.11.1.6]
FZ934_03540: superoxide dismutase family protein [K04565; EC 1.15.1.1]
FZ934_02685: superoxide dismutase [K04564; EC 1.15.1.1]
